Organism: Arabidopsis thaliana
Source: MapMan bin assignment (MapMan store resource 532)

Precursor polypeptide (3):
AT1G47395 AT1G47400 AT2G30766

MapMan bin: Phytohormone action > signalling peptides > NCRP (non-cysteine-rich-peptide) category > IMA/FEP-peptide activity
Identifier: 11.10.1.11
Parent bin: Phytohormone action > signalling peptides > NCRP (non-cysteine-rich-peptide) category
Child terms with annotated genes: Phytohormone action > signalling peptides > NCRP (non-cysteine-rich-peptide) category > IMA/FEP-peptide activity > IMA/FEP precursor polypeptide (3)
